Organism: Brachyspira pilosicoli B2904
Category: Metabolite Pathway / Metabolic
Propagated by homology from SMP0000984

Description
Threhalose biosynthesis begins with an Alpha-D-glucose-1-phosphate interacting with an ATP through a glucose-1-phosphate adenylyltransferase resulting in the release of a pyrophosphate and an ADP-glucose. The latter compound interacts in a reversible reaction with an amylose through a glycogen synthase resulting in the release of an ADP and an amylose. Amylose then interacts in a reversible reaction with 1,4-α-glucan branching enzyme resulting in a glycogen Glycogen can also be produced by a reversible reaction with Amylose through a maltodextrin phosphorylase, releasing a phosphate and a glycogen. Glycogen is then transformed into trehalose through a glycogen debranching enzyme. Alpha Alpha Trehalose can be degraded by reacting with with a water molecule through a cytoplasmic trehalase resulting in the release of a Beta-D-glucose and an Alpha-D-glucose.phosphorylated resulting in a Beta-D-glucose 6-phosphate. This compound is phosphorylated and can then join glycolysis Alpha Alpha Trehalose can be degraded in the periplasmic space by reacting with with a water molecule through a periplasmic trehalase resulting in the release of a Beta-D-glucose and an Alpha-D-glucose. The beta-D-glucose can be transported into the cytosol through a PTS permease where it is phosphorylated resulting in a Beta-D-glucose 6-phosphate. This compound can then join glycolysis

Compounds and other labels in the diagram
Adenosine diphosphate; Adenosine triphosphate; ADP-glucose; Amylose; Fructose 1,6-bisphosphate; Glucose; Glycogen; Hydrogen Ion; Magnesium; Phosphate; Protein; Pyridoxal 5'-phosphate; Pyrophosphate; Water; α,α-trehalose; α-D-Glucose; α-D-glucose-1-phosphate; β-D-Glucose; β-D-Glucose 6-phosphate

Reactions among these elements
1. α-D-Glucose <=> β-D-Glucose
2. α-D-glucose-1-phosphate + Adenosine triphosphate => ADP-glucose + Pyrophosphate; enzyme:  glucose-1-phosphate adenylyltransferase
3. ADP-glucose + Amylose <=> Amylose + Adenosine diphosphate; enzyme: glycogen synthase

Pathway: Secondary Metabolites: Trehalose Biosynthesis and Metabolism (SMP0450052)